A KEGG organism pathway
Organism: Prevotella histicola (Prokaryotes > Bacteria > Bacteroidota > Prevotella)
Genes are placed on KEGG's reference pathway by orthology. The organism may not use every step.
Only part of this genome's gene assignments is listed here.

[Reaction sequence 1]
1. L-Serine <=> O-Acetyl-L-serine. L-Serine + Acetyl-CoA <=> O-Acetyl-L-serine + CoA (R00586, EC 2.3.1.30). Catalysed by serine O-acetyltransferase: J5A62_09035.
2. O-Acetyl-L-serine + Hydrogen sulfide => L-Cysteine. O-Acetyl-L-serine + Hydrogen sulfide <=> L-Cysteine + Acetate (R00897, EC 2.5.1.47). Catalysed by cysteine synthase: cysK (J5A62_01535).

[Reaction sequence 2 (genes listed for only part of it)]
1. L-Aspartate => 4-Phospho-L-aspartate. ATP + L-Aspartate <=> ADP + 4-Phospho-L-aspartate (R00480, EC 2.7.2.4). Catalysed by aspartate kinase: J5A62_09500; bifunctional aspartokinase / homoserine dehydrogenase 1: thrA (J5A62_03790).
2. 4-Phospho-L-aspartate => L-Aspartate 4-semialdehyde. L-Aspartate 4-semialdehyde + Orthophosphate + NADP+ <=> 4-Phospho-L-aspartate + NADPH + H+ (R02291, EC 1.2.1.11). Catalysed by aspartate-semialdehyde dehydrogenase: J5A62_01355.
3. L-Aspartate 4-semialdehyde <=> L-Homoserine. L-Homoserine + NAD+ <=> L-Aspartate 4-semialdehyde + NADH + H+ (R01773, EC 1.1.1.3). Catalysed by bifunctional aspartokinase / homoserine dehydrogenase 1: thrA. Alternatively: L-Homoserine + NADP+ <=> L-Aspartate 4-semialdehyde + NADPH + H+ (R01775, EC 1.1.1.3). Catalysed by bifunctional aspartokinase / homoserine dehydrogenase 1: thrA.
4. L-Homoserine <=> O-Succinyl-L-homoserine. Succinyl-CoA + L-Homoserine <=> CoA + O-Succinyl-L-homoserine (R01777, EC 2.3.1.46). Catalysed by homoserine O-succinyltransferase/O-acetyltransferase: metA (J5A62_03605).
5. O-Succinyl-L-homoserine => L-Cystathionine. Reaction R03260.
6. From the product of step 3: L-Homoserine => O-Phospho-L-homoserine. Reaction R01771.
7. O-Phospho-L-homoserine => L-Cystathionine. Reaction R13363.
8. L-Cystathionine => L-Homocysteine. L-Cystathionine + H2O <=> L-Homocysteine + Ammonia + Pyruvate (R01286, EC 4.4.1.13). Catalysed by cysteine-S-conjugate beta-lyase: J5A62_02690.
9. L-Homocysteine => L-Methionine. 5-Methyltetrahydrofolate + L-Homocysteine <=> Tetrahydrofolate + L-Methionine (R00946, EC 2.1.1.13). Catalysed by 5-methyltetrahydrofolate--homocysteine methyltransferase: metH (J5A62_04550).

[Reaction sequence 3 (genes listed for only part of it)]
1. L-Methionine => S-Adenosyl-L-methionine. Orthophosphate + Diphosphate + S-Adenosyl-L-methionine <=> ATP + L-Methionine + H2O (R00177, EC 2.5.1.6). Catalysed by S-adenosylmethionine synthetase: metK (J5A62_00585).
2. S-Adenosyl-L-methionine => S-Adenosyl-L-homocysteine. Reaction R10404.
3. S-Adenosyl-L-homocysteine => S-Ribosyl-L-homocysteine. S-Adenosyl-L-homocysteine + H2O <=> S-Ribosyl-L-homocysteine + Adenine (R00194, EC 3.2.2.9). Catalysed by adenosylhomocysteine nucleosidase: J5A62_05925.
4. S-Ribosyl-L-homocysteine => L-Homocysteine. S-Ribosyl-L-homocysteine <=> (S)-4,5-Dihydroxypentane-2,3-dione + L-Homocysteine (R01291, EC 4.4.1.21). Catalysed by S-ribosylhomocysteine lyase: J5A62_05930.
5. L-Homocysteine => L-Cystathionine. Reaction R10305.
6. L-Cystathionine <=> L-Cysteine. Reaction R01001.

[Further reactions]
5'-Methylthioadenosine => 5-Methylthio-D-ribose. 5'-Methylthioadenosine + H2O <=> Adenine + 5-Methylthio-D-ribose (R01401, EC 3.2.2.9). Catalysed by adenosylhomocysteine nucleosidase: J5A62_05925.
5'-Methylthioadenosine => S-Methyl-5-thio-D-ribose 1-phosphate. 5'-Methylthioadenosine + Orthophosphate <=> Adenine + S-Methyl-5-thio-D-ribose 1-phosphate (R01402, EC 2.4.2.28). Catalysed by purine-nucleoside/S-methyl-5'-thioadenosine phosphorylase / adenosine deaminase: pgeF (J5A62_06430).
Methanethiol => L-Methionine. O-Acetyl-L-homoserine + Methanethiol <=> L-Methionine + Acetate (R00651, EC 2.5.1.49). Catalysed by O-acetylhomoserine (thiol)-lyase: J5A62_01530, J5A62_02685.
L-Homoserine => O-Acetyl-L-homoserine. Acetyl-CoA + L-Homoserine <=> CoA + O-Acetyl-L-homoserine (R01776, EC 2.3.1.31). Catalysed by homoserine O-succinyltransferase/O-acetyltransferase: metA.
O-Acetyl-L-homoserine => L-Homocysteine. O-Acetyl-L-homoserine + Hydrogen sulfide <=> L-Homocysteine + Acetate (R01287, EC 2.5.1.49). Catalysed by O-acetylhomoserine (thiol)-lyase: J5A62_01530, J5A62_02685.
O-Acetyl-L-homoserine => L-Homocysteine. O-Acetyl-L-homoserine + Thiosulfate + Thioredoxin + H+ <=> L-Homocysteine + Sulfite + Thioredoxin disulfide + Acetate (R02026). Catalysed by O-acetylhomoserine (thiol)-lyase: J5A62_01530, J5A62_02685.
2-Oxobutanoate <=> (S)-2-Aminobutanoate. (S)-2-Aminobutanoate + 2-Oxoglutarate <=> 2-Oxobutanoate + L-Glutamate (R10991, EC 2.6.1.42). Catalysed by branched-chain amino acid aminotransferase: J5A62_09590.
L-Cysteine <=> Pyruvate. L-Cysteine + H2O <=> Hydrogen sulfide + Pyruvate + Ammonia (R00782, EC 4.4.1.13). Catalysed by cysteine-S-conjugate beta-lyase: J5A62_02690.
3-Sulfino-L-alanine => 3-Sulfinylpyruvate. 3-Sulfino-L-alanine + 2-Oxoglutarate <=> 3-Sulfinylpyruvate + L-Glutamate (R02619, EC 2.6.1.1). Catalysed by aspartate aminotransferase: J5A62_04180, J5A62_06340.
L-Cysteine <=> Mercaptopyruvate. L-Cysteine + 2-Oxoglutarate <=> Mercaptopyruvate + Glutamate (R00896, EC 2.6.1.1). Catalysed by aspartate aminotransferase: J5A62_04180, J5A62_06340.
L-Cysteate <=> 3-Sulfopyruvate. L-Cysteate + 2-Oxoglutarate <=> 3-Sulfopyruvate + L-Glutamate (R02433, EC 2.6.1.1). Catalysed by aspartate aminotransferase: J5A62_04180, J5A62_06340.
L-Cystine => Thiocysteine. L-Cystine + H2O <=> Pyruvate + Ammonia + Thiocysteine (R02408, EC 4.4.1.13). Catalysed by cysteine-S-conjugate beta-lyase: J5A62_02690.
L-Serine => Dehydroalanine. L-Serine <=> Dehydroalanine + H2O (R00590, EC 4.3.1.17). Catalysed by L-serine dehydratase: J5A62_10145.
O-Phospho-L-serine <=> 3-Phosphonooxypyruvate. O-Phospho-L-serine + 2-Oxoglutarate <=> 3-Phosphonooxypyruvate + L-Glutamate (R04173, EC 2.6.1.52). Catalysed by phosphoserine aminotransferase: serC (J5A62_04655).
3-Phosphonooxypyruvate <=> 3-Phospho-D-glycerate. 3-Phospho-D-glycerate + NAD+ <=> 3-Phosphonooxypyruvate + NADH + H+ (R01513, EC 1.1.1.95). Catalysed by D-3-phosphoglycerate dehydrogenase / 2-oxoglutarate reductase: J5A62_04650.
O-Phospho-L-serine => L-Cysteine. O-Phospho-L-serine + Hydrogen sulfide <=> L-Cysteine + Orthophosphate (R07274, EC 2.5.1.47). Catalysed by cysteine synthase: cysK.
L-Methionine S-oxide => L-Methionine. L-Methionine + Thioredoxin disulfide + H2O <=> L-Methionine S-oxide + Thioredoxin (R02025, EC 1.8.4.14). Catalysed by L-methionine (R)-S-oxide reductase: J5A62_02005.
(2R)-3-Sulfolactate <=> 3-Sulfopyruvate. (2R)-3-Sulfolactate + NAD+ <=> 3-Sulfopyruvate + NADH + H+ (R07136, EC 1.1.1.37). Catalysed by malate dehydrogenase: J5A62_06815.

Name of this pathway: Cysteine and methionine metabolism - Prevotella histicola
KEGG pathway phis00270
Class: Metabolism > Amino acid metabolism

[Modules complete in this genome]
Cysteine biosynthesis, serine => cysteine (M00021)
